Glaesserella parasuis YHP1818

Carbohydrate-active enzymes of this genome, by CAZy family (locus or protein name [GenBank protein]).
Taxonomy ID: 738
Lineage: cellular organisms; Bacteria; Pseudomonadati; Pseudomonadota; Gammaproteobacteria; Pasteurellales; Pasteurellaceae; Glaesserella
Glycoside Hydrolases (GH) in 17 proteins; GlycosylTransferases (GT) in 31 proteins; Carbohydrate Esterases (CE) in 2 proteins; Carbohydrate-Binding Modules (CBM) in 5 proteins

GH3 (1): J1G47_01790 (NagZ) [QSX11017.1]
GH23 (3): J1G47_03260 (MltC) [QSX11275.1]; J1G47_05890 [QSX09757.1]; J1G47_02420 (MltF) [QSX11134.1]
GH24 (1): J1G47_06785 [QSX09910.1]
GH29 (1): J1G47_00170 [QSX10742.1]
GH32 (1): J1G47_02230 [QSX11099.1]
GH33 (1): J1G47_11290 [QSX10669.1]
GH35 (1): J1G47_04815 [QSX11529.1]
GH77 (1): J1G47_05035 (MalQ) [QSX11569.1]
GH102 (1): J1G47_06675 (MltA) [QSX09891.1]
GH103 (1): J1G47_06970 [QSX11763.1]
GH108 (1): J1G47_07730 [QSX10072.1]
GHnc (2): soluble lytic murein transglycosylase [QOX05778.1]; J1G47_10670 (MltG) [QSX10573.1]
GT2 (4): J1G47_04070 [QSX11399.1]; J1G47_01880 [QSX11034.1]; J1G47_09310 [QSX10346.1]; J1G47_10155 [QSX10482.1]
GT4 (3): J1G47_01825 [QSX11023.1]; J1G47_01830 [QSX11024.1]; J1G47_04060 [QSX11397.1]
GT5 (1): J1G47_05545 (GlgA) [QSX11660.1]
GT9 (4): J1G47_07580 (WaaF) [QSX10045.1]; J1G47_03090 [QSX11245.1]; J1G47_09350 [QSX10354.1]; J1G47_01810 [QSX11021.1]
GT19 (1): J1G47_09405 (LpxB) [QSX10365.1]
GT25 (3): J1G47_04065 [QSX11398.1]; J1G47_01820 [QSX11022.1]; J1G47_01835 [QSX11025.1]
GT26 (1): J1G47_02010 (RffM) [QSX11057.1]
GT28 (1): J1G47_04460 (MurG) [QSX11464.1]
GT30 (1): J1G47_00790 (WaaA) [QSX10853.1]
GT32 (1): J1G47_02170 [QSX11088.1]
GT35 (2): J1G47_04335 (GlgP) [QSX11444.1]; J1G47_07005 [QSX09943.1]
GT51 (3): J1G47_02025 (MrcB) [QSX11060.1]; J1G47_10525 [QSX10549.1]; J1G47_05080 (MtgA) [QSX11577.1]
GT56 (1): J1G47_02020 [QSX11059.1]
GT100 (1): J1G47_04050 [QSX11395.1]
GT119 (2): J1G47_02915 (RodA) [QSX11213.1]; J1G47_04455 (FtsW) [QSX11463.1]
GT120 (1): J1G47_02015 (WzyE) [QSX11058.1]
GT129 (1): J1G47_10150 (fragment) [QSX10481.1]
CE9 (1): J1G47_09485 (NagA) [QSX10379.1]
CE11 (1): J1G47_04495 (LpxC) [QSX11471.1]
CBM48+GH13 (2): J1G47_05535 (GlgX) [QSX11658.1]; J1G47_05525 (GlgB) [QSX11656.1]
CBM50 (3): J1G47_10630 [QSX10569.1]; J1G47_10130 [QSX10478.1]; J1G47_10625 [QSX10568.1]